Selenocysteinyl-tRNA(Sec) biosynthesis in Prodigiosinella confusarubida

Class: Aminoacyl-tRNA biosynthesis. Proteins placed by automatic annotation (unreviewed entries).

Sub-pathway: L-seryl-tRNA(Sec) from L-serine and tRNA(Sec)
Step 1 of 1: serine--tRNA ligase (EC 6.1.1.11). Genes: serS (Ser39006_015815, A0A2I5T9B0)
  tRNA(Ser) + L-serine + ATP = L-seryl-tRNA(Ser) + AMP + diphosphate + H(+) [RHEA:12292]
  tRNA(Sec) + L-serine + ATP = L-seryl-tRNA(Sec) + AMP + diphosphate + H(+) [RHEA:42580]
